EMBL GEMs Rhodococcus triatomae BKS 15 14, a genome-scale metabolic model of Rhodococcus triatomae BKS 15 14: subsystems with one or two reactions
The model file names no subsystems; reactions are grouped by the subsystem or pathway that their identifiers have in BiGG, VMH, KEGG or MetaCyc, so a group may be only a fragment of its pathway.

1. 3-oxoadipyl-CoA thiolase, EC 2.3.1.174
   CoA + 3-Oxoadipyl-CoA → Acetyl-CoA + Succinyl-CoA  (cytosol)
   Genes: WP_007532064.1 or WP_007532318.1 or WP_007538346.1 or WP_007538485.1
Subsystem: Benzoate degradation

1. 4-Aminobutyraldehyde:NAD+ oxidoreductase, EC 1.2.1.3
   4-Aminobutanal + H2O + NADP+ → 4-Aminobutanoate + 2 H+ + NADPH  (cytosol)
   Genes: WP_007531764.1
Subsystem: Urea cycle and metabolism of amino groups

1. Phosphoacetylglucosamine mutase, EC 5.4.2.3
   N-Acetyl-D-glucosamine 6-phosphate ⇌ N-Acetyl-D-glucosamine 1-phosphate  (cytosol)
   Genes: WP_007535220.1
Subsystem: Aminosugars metabolism

1. Adenosine kinase
   Adenosine + GTP → AMP + GDP + H+  (cytosol)
   Genes: WP_007531094.1
2. Adenosine kinase
   Adenosine + DGTP → AMP + DGDP + H+  (cytosol)
   Genes: WP_007531094.1
Subsystem: Purine synthesis

1. Acetamide transport, extracellular
   Acetamide [extracellular space] ⇌ Acetamide [cytosol]
Subsystem: Transport of unknown mechanism

1. 4 amino 5 hydroxymethyl 2 methylpyrimidine synthetase
   5-amino-1-(5-phospho-D-ribosyl)imidazole + 2 H+ → 4-Amino-5-hydroxymethyl-2-methylpyrimidine + Glycolaldehyde + Phosphate  (cytosol)
2. Thiaminase, EC 3.5.99.2
   H2O + Thiamin → 4-Amino-5-hydroxymethyl-2-methylpyrimidine + 4-Methyl-5-(2-hydroxyethyl)-thiazole + H+  (cytosol)
   Genes: WP_007532193.1
Subsystem: Thiamine metabolism

1. Phosphoribosylaminoimidazole carboxylase, EC 4.1.1.21
   5-amino-1-(5-phospho-D-ribosyl)imidazole + CO2 ⇌ 5-amino-1-(5-phospho-D-ribosyl)imidazole-4-carboxylate + H+  (cytosol)
   Genes: (WP_007537987.1 and WP_043809838.1) or (WP_007538027.1 and WP_043809838.1)
Subsystem: IMP Biosynthesis

1. Alcohol dehydrogenase  glycerol  NADP, EC 1.1.1.72
   D-Glyceraldehyde + H+ + NADPH → Glycerol + NADP+  (cytosol)
   Genes: WP_007530147.1 or WP_007535968.1
2. D-Glyceraldehyde dehydrogenase, EC 1.2.1.3
   D-Glyceraldehyde + H2O + NAD+ → (R)-Glycerate + 2 H+ + NADH  (cytosol)
   Genes: WP_007531764.1 or WP_007531806.1
Subsystem: Glycerolipid metabolism

1. S-adenosylmethione:2-demthylmenaquinone methyltransferase (menaquinone 8)
   2-Demethylmenaquinone 8 + S-Adenosyl-L-methionine + H+ → S-Adenosyl-L-homocysteine + Menaquinol 8  (cytosol)
   Genes: WP_081607554.1
Subsystem: Ubiquinone Biosynthesis

1. Amylose hydrolysis by alpha-1,4-amylase
   199 H2O + Amylose (n=300 repeat units, alpha-1,4-glc) → 100 D-Glucose + 100 Maltose  (extracellular space)
   Genes: WP_007528619.1
Subsystem: Starch metabolism

1. Arginine/ornithine antiporter
   Ornithine [cytosol] + L-Arginine [extracellular space] ⇌ L-Arginine [cytosol] + Ornithine [extracellular space]
   Genes: WP_052030934.1
Subsystem: ARG transport

1. Betaine-aldehyde dehydrogenase, EC 1.2.1.8
   Betaine aldehyde + H2O + NAD+ → Glycine betaine + 2 H+ + NADH  (cytosol)
   Genes: WP_007529128.1 or WP_007529185.1 or WP_007529478.1
2. Glycine-cleavage complex, EC 1.4.4.2
   Glycine + H+ + Lipoylprotein → CO2 + S Aminomethyldihydrolipoylprotein  (cytosol)
   Genes: WP_007530554.1
Subsystem: Glycine, serine and threonine metabolism

1. Betaine-aldehyde dehydrogenase, EC 1.2.1.8
   Betaine aldehyde + H2O + NADP+ → Glycine betaine + 2 H+ + NADPH  (cytosol)
   Genes: WP_007529128.1 or WP_007529185.1 or WP_007529478.1
Subsystem: Alternate Carbon and Nitrogen source, Amines and Polyamines Metabolism

1. R R  butanediol dehydrogenase, EC 1.1.1.4
   NAD+ + R R 2 3 Butanediol ⇌ H+ + NADH + R Acetoin  (cytosol)
   Genes: WP_007528370.1
2. HCO3 equilibration reaction, EC 4.2.1.1
   CO2 + H2O ⇌ H+ + Bicarbonate  (cytosol)
   Genes: WP_007534907.1 or WP_043806581.1 (can also be spontaneous)
Subsystem: Butanoate metabolism

1. DCTP deaminase, EC 3.5.4.13
   CTP + H+ + H2O → Ammonium + UTP  (cytosol)
   Genes: WP_007536303.1
2. Nucleoside-triphosphatase (UTP), EC 3.6.1.5
   H2O + UTP → H+ + Phosphate + UDP  (cytosol)
   Genes: WP_007538127.1
Subsystem: Pyrimidine metabolism

1. Deoxyguanosine kinase, EC 2.7.1.113, 2.7.1.145, 2.7.1.74
   ATP + Deoxyguanosine → ADP + DGMP + H+  (cytosol)
2. Nucleoside diphosphate kinase  ATPIDP, EC 2.7.4.6
   ATP + IDP → ADP + ITP  (cytosol)
   Genes: WP_007532017.1
Subsystem: Purine metabolism

1. Dihydroneopterin aldolase
   Dihydroneopterin → Glycolaldehyde + 2 Amino 4 hydroxy 6 hydroxymethyl 7 8 dihydropteridine  (cytosol)
Subsystem: Folate biosynthesis

1. DHORD3, EC 1.3.3.1
   (S)-Dihydroorotate + Menaquinone 6 ⇌ Orotate + Menaquinol 6  (cytosol)
   Genes: WP_007530927.1
Subsystem: UTP/CTP de novo Synthesis

1. GTP cyclohydrolase II
   GTP + 3 H2O → Formate + 2 H+ + Diphosphate + 2 5 Diamino 6 hydroxy 4 5 phosphoribosylamino pyrimidine  (cytosol)
   Genes: WP_007535513.1 or WP_081607413.1
2. Diaminohydroxyphosphoribosylaminopyrimidine deaminase
   H+ + H2O + 2 5 Diamino 6 hydroxy 4 5 phosphoribosylamino pyrimidine → 5-Amino-6-(5'-phosphoribosylamino)uracil + Ammonium  (cytosol)
   Genes: WP_007535516.1
Subsystem: Riboflavin metabolism

1. Formate dehydrogenase, EC 1.2.1.2
   Formate + NAD+ → CO2 + NADH  (cytosol)
   Genes: WP_007532038.1 and WP_007532040.1
Subsystem: Methane metabolism

1. Formate Dehydrogenase(Ferredoxin dependent)
   CO2 + H+ + Ferredoxin (reduced form 4:2) → Formate + Ferredoxin (oxidized form 4:2)  (cytosol)
   Genes: WP_007533229.1 or WP_007534205.1
2. 5,10-methylenetetrahydrofolate reductase (Ferredoxin) Electron bifurcating
   H+ + 5,10-Methylenetetrahydrofolate + 2 NADH + Ferredoxin (oxidized form 4:2) ⇌ 5-Methyltetrahydrofolate + 2 NAD+ + Ferredoxin (reduced form 4:2)  (cytosol)
Subsystem: Wood Ljungadhl Pathway

1. Ferredoxin---NADP+ reductase, EC 1.18.1.2
   H+ + NADP+ + 2 Reduced ferredoxin ⇌ NADPH + 2 Oxidized ferredoxin  (cytosol)
Subsystem: Photosynthesis

1. Glycine cleavage complex, EC 2.1.2.10
   5,6,7,8-Tetrahydrofolate + S Aminomethyldihydrolipoylprotein → 5,10-Methylenetetrahydrofolate + Ammonium + Dihydrolipolprotein  (cytosol)
   Genes: WP_007531073.1
Subsystem: One carbon pool by folate

1. Beta-glucuronidase (tryptophanyl)
   H2O + Tryptophanyl-beta-D-glucuronide → D-Glucuronate + H+ + L-Tryptophan  (cytosol)
2. Glucuronosyltransferase (tryptophanyl)
   L-Tryptophan + UDP-D-glucuronate ⇌ UDP + Tryptophanyl-beta-D-glucuronide  (cytosol)
Subsystem: Galactose metabolism

1. D-glucarate transport via proton symport, reversible
   D-Glucarate [extracellular space] + H+ [extracellular space] ⇌ D-Glucarate [cytosol] + H+ [cytosol]
   Genes: WP_007529007.1
2. 4-aminobutyrate/glutamate antiport
   4-Aminobutanoate [cytosol] + L-Glutamate [extracellular space] ⇌ L-Glutamate [cytosol] + 4-Aminobutanoate [extracellular space]
   Genes: WP_007528665.1
Subsystem: Putative Transporters

1. Glycerate kinase, EC 2.7.1.31
   ATP + (R)-Glycerate → 3-Phospho-D-glycerate + ADP + H+  (cytosol)
   Genes: WP_007531090.1
Subsystem: Glyoxylate Metabolism

1. Glycogen hydrolysis by samylases
   1124 H2O + Glycogen (n=1500 repeat units) (glc alpha 1,4/6 glc) → 750 D-Glucose + 375 Maltose  (extracellular space)
   Genes: WP_007528619.1
Subsystem: Glycogen Metabolism

1. Glutathione peridoxase, EC 1.11.1.9
   2 Reduced glutathione + Hydrogen peroxide → Oxidized glutathione + 2 H2O  (cytosol)
   Genes: WP_007530002.1 or WP_007533593.1
Subsystem: Glutathione metabolism

1. Hydroxymethylglutaryl-CoA lyase, EC 4.1.3.4
   Hydroxymethylglutaryl CoA → Acetoacetate + Acetyl-CoA  (cytosol)
   Genes: WP_007529293.1 or WP_007533394.1
Subsystem: Terpenoid backbone biosynthesis

1. HSDx, EC 1.1.1.3
   L-Homoserine + NAD+ ⇌ L-Aspartate 4-semialdehyde + H+ + NADH  (cytosol)
   Genes: WP_007532721.1
2. L-allo-Threonine Aldolase, EC 4.1.2.5
   L-Allo-threonine → Acetaldehyde + Glycine  (cytosol)
Subsystem: Glycine, serine, alanine, and threonine metabolism

1. Isocitrate dehydrogenase (NAD), EC 1.1.1.41
   Isocitrate + NAD+ ⇌ 2-Oxoglutarate + CO2 + NADH  (cytosol)
   Genes: WP_081607476.1
Subsystem: Citrate cycle (TCA cycle)

1. Potassium transport out via proton antiport
   Potassium [cytosol] + H+ [extracellular space] → H+ [cytosol] + Potassium [extracellular space]
   Genes: WP_007528806.1 or WP_007534982.1 or WP_043808811.1
2. Nitrite transport, extracellular
   Nitrite [cytosol] → Nitrite [extracellular space]
   Genes: WP_043809876.1
Subsystem: Channel-type facilitator

1. Alpha glucosidase, EC 3.2.1.20
   H2O + Maltose → 2 D-Glucose  (cytosol)
   Genes: WP_043806704.1
Subsystem: Starch and sucrose metabolism

1. Myo Inositol 1 phosphate synthase, EC 5.5.1.4
   D-Glucose 6-phosphate → 1D-myo-Inositol 1-phosphate  (cytosol)
   Genes: WP_007537311.1
Subsystem: Inositol phosphate metabolism

1. Methylmalonate-semialdehyde dehydrogenase (propanol), EC 1.2.1.87
   CoA + NAD+ + Propanal ⇌ H+ + NADH + Propanoyl-CoA  (cytosol)
   Genes: WP_007529021.1
Subsystem: 1 2 Propanediol Catabolism

1. Methylmalonate-semialdehyde dehydrogenase (malonic semialdehyde), EC 1.2.1.27
   CoA + Malonate semialdehyde + NAD+ → Acetyl-CoA + CO2 + NADH  (cytosol)
   Genes: WP_007529021.1
Subsystem: Inositol Metabolism

1. MOTS
   Maltoheptaose → Maltooligosyltrehalose  (cytosol)
   Genes: WP_007531268.1
2. MOTH
   H2O + Maltooligosyltrehalose → Maltopentaose + Trehalose  (cytosol)
   Genes: WP_007531254.1
Subsystem: Sugar Metabolism

1. NAPRTase, EC 2.4.2.11
   H+ + Nicotinate + 5-Phospho-alpha-D-ribose 1-diphosphate → Nicotinate D-ribonucleotide + Diphosphate  (cytosol)
   Genes: WP_007528627.1
Subsystem: Nicotinate and nicotinamide metabolism

1. Nucleoside-triphosphatase (ATP), EC 3.6.4.9
   ATP + H2O → ADP + H+ + Phosphate  (cytosol)
   Genes: WP_007533010.1 or WP_007534951.1 or WP_007536247.1
2. ATP maintenance requirement, EC 3.6.1.15, 3.6.1.3, 3.6.1.5
   ATP + H2O → ADP + H+ + Phosphate  (cytosol)
   Genes: none (spontaneous)
Subsystem: Biomass and maintenance functions

1. NTRARz
   Nitrate + Reduced thioredoxin → H2O + Nitrite + Oxidized thioredoxin  (cytosol)
   Genes: WP_007537672.1
Subsystem: Nitrite metabolism

1. Pyruvate dehydrogenase (lipoamide), EC 1.2.4.1
   H+ + Pyruvate + Lipoamide → CO2 + S-Acetyldihydrolipoamide  (cytosol)
   Genes: WP_007534462.1 or WP_007537204.1 or (WP_007538255.1 and WP_007538257.1)
2. Pyruvate dehydrogenase (dihydrolipoamide) reversible, EC 2.3.1.12
   CoA + S-Acetyldihydrolipoamide ⇌ Acetyl-CoA + Dihydrolipoamide  (cytosol)
   Genes: WP_007537199.1
Subsystem: Gluconeogenesis

1. Polyphosphate kinase
   ATP + Diphosphate → ADP + Inorganic triphosphate  (cytosol)
   Genes: WP_007534404.1 or WP_052030723.1
2. Polyphosphate kinase
   ATP + Phosphate → ADP + Diphosphate  (cytosol)
   Genes: WP_007534404.1
Subsystem: Respiration

1. 4'-Phosphopantothenate:L-cysteine ligase, EC 6.3.2.5
   D-4'-Phosphopantothenate + ATP + L-Cysteine → N-((R)-4-Phosphopantothenoyl)-L-cysteine + AMP + H+ + Diphosphate  (cytosol)
   Genes: WP_007535573.1
Subsystem: CoA Biosynthesis

1. Pyridoxine oxidase, EC 1.4.3.5
   O2 + Pyridoxine → Hydrogen peroxide + Pyridoxal  (cytosol)
   Genes: WP_007533968.1 or WP_052030493.1
Subsystem: Vitamin B6 metabolism

1. Pyridoxal oxidase, EC 1.4.3.5
   2 Hydrogen peroxide + Pyridoxamine → 2 H2O + Ammonium + 0.5 O2 + Pyridoxal  (cytosol)
   Genes: WP_052030493.1
Subsystem: Pyridoxine Metabolism

1. Sulfate adenylyltransferase, EC 2.7.7.4
   ATP + H+ + Sulfate → Adenosine 5'-phosphosulfate + Diphosphate  (cytosol)
   Genes: (WP_007529316.1 and WP_007529318.1) or (WP_007532736.1 and WP_007532737.1)
Subsystem: Nucleotides

1. D sorbitol transport in via proton symport
   H+ [extracellular space] + D-Sorbitol [extracellular space] → H+ [cytosol] + D-Sorbitol [cytosol]
Subsystem: Secondary transporters

1. SHCHCS
   Isochorismate + Succinic semialdehyde → 2-Succinyl-6-hydroxy-2,4-cyclohexadiene-1-carboxylate + Pyruvate  (cytosol)
   Genes: WP_007533992.1
2. SHCHF2
   Fe2+ + Sirohydrochlorin 2 → 2 H+ + Siroheme  (cytosol)
   Genes: WP_081607635.1
Subsystem: Cofactor Metabolism

1. Succinyl-coA reductase (NADPH), EC 1.2.1.76
   H+ + NADPH + Succinyl-CoA ⇌ CoA + NADP+ + Succinic semialdehyde  (cytosol)
   Genes: WP_007531252.1
Subsystem: Oxidoreduction of electron transfer metabolites

1. Hydrogen peroxide reductase (thioredoxin), EC 1.11.1.16
   Hydrogen peroxide + Reduced thioredoxin → 2 H2O + Oxidized thioredoxin  (cytosol)
   Genes: WP_007530002.1 or (WP_007528671.1 and WP_007531409.1) or (WP_007528671.1 and WP_007537507.1)
Subsystem: Cofactor and Prosthetic Group Metabolism

1. Tryptophan transaminase, EC 2.6.1.27
   2-Oxoglutarate + L-Tryptophan ⇌ L-Glutamate + Indolepyruvate  (cytosol)
   Genes: WP_007532790.1 or WP_007532862.1 or WP_007538100.1
Subsystem: Tryptophan metabolism

1. Urea transport via ABC system (periplasm)
   ATP [cytosol] + H2O [cytosol] + Urea [periplasm] → ADP [cytosol] + H+ [cytosol] + Phosphate [cytosol] + Urea [cytosol]
   Genes: WP_007534452.1 and WP_007534454.1 and WP_007534456.1 and WP_007534460.1 and WP_043807792.1
Subsystem: Transport, ABC system

1. Uricase, EC 1.7.3.3
   2 H2O + O2 + Urate → Allantoin + CO2 + Hydrogen peroxide  (cytosol)
Subsystem: Nucleotides and nucleic acids